Steroid biosynthesis - Auricularia subglabra
KEGG pathway adl00100
Organism: Auricularia subglabra (Eukaryotes > Fungi > Basidiomycetes > Agaricomycetes)
The steps and any description are KEGG's general ones. This genome's genes are matched to them by orthology.
Class: Metabolism > Lipid metabolism

## Ergocalciferol biosynthesis, FPP => ergosterol/ergocalciferol (module M00102, partly present)
1. trans,trans-Farnesyl diphosphate => Presqualene diphosphate. 2 trans,trans-Farnesyl diphosphate <=> Diphosphate + Presqualene diphosphate (R00702, EC 2.5.1.21). Catalysed by farnesyl-diphosphate farnesyltransferase: AURDEDRAFT_115501, AURDEDRAFT_135052.
2. Presqualene diphosphate => Squalene. Presqualene diphosphate + NADPH + H+ <=> Diphosphate + Squalene + NADP+ (R02872, EC 2.5.1.21). Catalysed by farnesyl-diphosphate farnesyltransferase: AURDEDRAFT_115501, AURDEDRAFT_135052.
3. Squalene => (S)-2,3-Epoxysqualene. Squalene + Oxygen + [Reduced NADPH---hemoprotein reductase] <=> (S)-2,3-Epoxysqualene + [Oxidized NADPH---hemoprotein reductase] + H2O (R02874, EC 1.14.14.17). Catalysed by squalene monooxygenase: AURDEDRAFT_115335.
4. (S)-2,3-Epoxysqualene <=> Lanosterol (R03199, EC 5.4.99.7). Catalysed by lanosterol synthase: AURDEDRAFT_115430.
5. Lanosterol => 4,4-Dimethyl-5alpha-cholesta-8,14,24-trien-3beta-ol. Lanosterol + 3 [Reduced NADPH---hemoprotein reductase] + 3 Oxygen <=> 4,4-Dimethyl-5alpha-cholesta-8,14,24-trien-3beta-ol + Formate + 3 [Oxidized NADPH---hemoprotein reductase] + 4 H2O (R05640, EC 1.14.14.154). Catalysed by sterol 14alpha-demethylase: AURDEDRAFT_112774, AURDEDRAFT_162003.
6. 4,4-Dimethyl-5alpha-cholesta-8,14,24-trien-3beta-ol => 14-Demethyllanosterol. Reaction R05639. No gene is listed for this step.
7. 14-Demethyllanosterol => 4alpha-Methylzymosterol-4-carboxylate. 14-Demethyllanosterol + 6 Ferrocytochrome b5 + 3 Oxygen + 6 H+ <=> 4alpha-Methylzymosterol-4-carboxylate + 6 Ferricytochrome b5 + 4 H2O (R07509, EC 1.14.18.9). Catalysed by methylsterol monooxygenase: AURDEDRAFT_21941.
8. 4alpha-Methylzymosterol-4-carboxylate => 3-Keto-4-methylzymosterol. 4alpha-Methylzymosterol-4-carboxylate + NADP+ <=> 3-Keto-4-methylzymosterol + NADPH + H+ + CO2 (R07494, EC 1.1.1.170). Catalysed by sterol-4alpha-carboxylate 3-dehydrogenase (decarboxylating): AURDEDRAFT_184737.
9. 3-Keto-4-methylzymosterol => 4alpha-Methylzymosterol. 3-Keto-4-methylzymosterol + NADPH + H+ <=> 4alpha-Methylzymosterol + NADP+ (R07495, EC 1.1.1.270). Catalysed by 3-keto steroid reductase: AURDEDRAFT_80749.
10. 4alpha-Methylzymosterol => 4alpha-Carboxy-5alpha-cholesta-8,24-dien-3beta-ol. 4alpha-Methylzymosterol + 6 Ferrocytochrome b5 + 3 Oxygen + 6 H+ <=> 4alpha-Carboxy-5alpha-cholesta-8,24-dien-3beta-ol + 6 Ferricytochrome b5 + 4 H2O (R12403, EC 1.14.18.9). Catalysed by methylsterol monooxygenase: AURDEDRAFT_21941.
11. 4alpha-Carboxy-5alpha-cholesta-8,24-dien-3beta-ol => Zymosterone. 4alpha-Carboxy-5alpha-cholesta-8,24-dien-3beta-ol + NADP+ <=> Zymosterone + NADPH + H+ + CO2 (R12404, EC 1.1.1.170). Catalysed by sterol-4alpha-carboxylate 3-dehydrogenase (decarboxylating): AURDEDRAFT_184737.
12. Zymosterone => Zymosterol. Zymosterone + NADPH + H+ <=> Zymosterol + NADP+ (R12405, EC 1.1.1.270). Catalysed by 3-keto steroid reductase: AURDEDRAFT_80749.
13. Zymosterol => Fecosterol. S-Adenosyl-L-methionine + Zymosterol <=> S-Adenosyl-L-homocysteine + Fecosterol (R04427, EC 2.1.1.41). Catalysed by sterol 24-C-methyltransferase: AURDEDRAFT_110716, AURDEDRAFT_121438, AURDEDRAFT_139717.
14. Fecosterol <=> Episterol (R07497). Catalysed by C-8 sterol isomerase: AURDEDRAFT_110091, AURDEDRAFT_68503.
15. Episterol => 5-Dehydroepisterol. Episterol + 2 Ferrocytochrome b5 + Oxygen + 2 H+ <=> 5-Dehydroepisterol + 2 Ferricytochrome b5 + 2 H2O (R07491, EC 1.14.19.20). Catalysed by Delta7-sterol 5-desaturase: AURDEDRAFT_112131.
16. 5-Dehydroepisterol => Ergosta-5,7,22,24(28)-tetraen-3beta-ol. 5-Dehydroepisterol + NADPH + H+ + Oxygen <=> Ergosta-5,7,22,24(28)-tetraen-3beta-ol + NADP+ + 2 H2O (R07506, EC 1.14.19.41). Catalysed by sterol 22-desaturase: AURDEDRAFT_109660.
17. Ergosta-5,7,22,24(28)-tetraen-3beta-ol => Ergosterol. Ergosterol + NADP+ <=> Ergosta-5,7,22,24(28)-tetraen-3beta-ol + NADPH + H+ (R05641, EC 1.3.1.71). Catalysed by Delta24(24(1))-sterol reductase: AURDEDRAFT_113235.
18. Ergosterol => Vitamin D2. Ergosterol + hn <=> Vitamin D2 (R03677). Non-enzymatic.

## Further reactions
Cycloartenol => 24-Methylidenecycloartanol. Cycloartenol + S-Adenosyl-L-methionine <=> 24-Methylidenecycloartanol + S-Adenosyl-L-homocysteine (R07481, EC 2.1.1.41). Catalysed by sterol 24-C-methyltransferase: AURDEDRAFT_110716, AURDEDRAFT_121438, AURDEDRAFT_139717.
Obtusifoliol => 4alpha-Methyl-5alpha-ergosta-8,14,24(28)-trien-3beta-ol. Obtusifoliol + 3 [Reduced NADPH---hemoprotein reductase] + 3 Oxygen <=> 4alpha-Methyl-5alpha-ergosta-8,14,24(28)-trien-3beta-ol + Formate + 3 [Oxidized NADPH---hemoprotein reductase] + 4 H2O (R05731, EC 1.14.14.154). Catalysed by sterol 14alpha-demethylase: AURDEDRAFT_112774, AURDEDRAFT_162003.
Delta7-Avenasterol => 5-Dehydroavenasterol. Delta7-Avenasterol + 2 Ferrocytochrome b5 + Oxygen + 2 H+ <=> 5-Dehydroavenasterol + 2 Ferricytochrome b5 + 2 H2O (R07486, EC 1.14.19.20). Catalysed by Delta7-sterol 5-desaturase: AURDEDRAFT_112131.
Lathosterol => 7-Dehydrocholesterol. Lathosterol + 2 Ferrocytochrome b5 + Oxygen + 2 H+ <=> 7-Dehydrocholesterol + 2 Ferricytochrome b5 + 2 H2O (R07215, EC 1.14.19.20). Catalysed by Delta7-sterol 5-desaturase: AURDEDRAFT_112131.
Episterol => 5,7,24(28)-Ergostatrienol. Episterol + 2 Ferrocytochrome b5 + Oxygen + 2 H+ <=> 5,7,24(28)-Ergostatrienol + 2 Ferricytochrome b5 + 2 H2O (R07505). Catalysed by Delta7-sterol 5-desaturase: AURDEDRAFT_112131.
Lanosterol => 4,4-Dimethyl-5alpha-cholesta-8,14,24-trien-3beta-ol. Lanosterol + 6 Reduced ferredoxin + 6 H+ + 3 Oxygen <=> 4,4-Dimethyl-5alpha-cholesta-8,14,24-trien-3beta-ol + Formate + 6 Oxidized ferredoxin + 4 H2O (R12323, EC 1.14.15.36). Catalysed by sterol 14alpha-demethylase: AURDEDRAFT_112774, AURDEDRAFT_162003.
Cholesterol <=> Cholesterol ester. Acyl-CoA + Cholesterol <=> CoA + Cholesterol ester (R01461, EC 2.3.1.26). Catalysed by sterol O-acyltransferase: AURDEDRAFT_61665.
Cholesterol ester => Cholesterol. Cholesterol ester + H2O <=> Cholesterol + Fatty acid (R01462, EC 3.1.1.13). Catalysed by lysosomal acid lipase/cholesteryl ester hydrolase: AURDEDRAFT_148834, AURDEDRAFT_90761.
